VPS33A: predicted functional interactions
Reactome functional interaction network. Organism: Homo sapiens.

VPS33A has a predicted functional interaction (classifier score) with AP3D1 (0.89), ATG3 (0.89), CLTA (0.93), CLTC (0.91), HOOK1 (0.89), MON1A (0.89), MON1B (0.93), PIK3C3 (0.94), PIK3R4 (0.91), RAB5A (0.95), RAB7A (0.94), RAB9A (0.93), RBSN (0.89), STX17 (0.91), STX7 (0.97), TGFBRAP1 (0.90), UVRAG (0.94), VAMP7 (0.89), VIPAS39 (0.99), VPS8 (0.92).